Organism: Brassica napus
Source: MapMan bin assignment (PLAZA 5.0)

Genes assigned to this bin (4):
C03p06560, C09p64480, A03p05610, A10p25410

MapMan bin: RNA processing > RNA modification > acetylation > adaptor protein
Identifier: 16.5.9.2
Parent bin: RNA processing > RNA modification > acetylation
